Gluconeogenesis in Bacillus zhangzhouensis

Class: Carbohydrate biosynthesis. Proteins placed by automatic annotation (unreviewed entries).

Member: glucose-6-phosphate isomerase (EC 5.3.1.9). Genes: pgi (BA70_01610, A0A081LGD9)
  alpha-D-glucose 6-phosphate = beta-D-fructose 6-phosphate [RHEA:11816]
Member: triose-phosphate isomerase (EC 5.3.1.1). Genes: tpiA (BA70_00425, A0A081LFR4)
  D-glyceraldehyde 3-phosphate = dihydroxyacetone phosphate [RHEA:18585]
Member: phosphoenolpyruvate carboxykinase (ATP) (EC 4.1.1.49). Genes: pckA (BA70_04500, A0A081L9Y6)
  oxaloacetate + ATP = phosphoenolpyruvate + ADP + CO2 [RHEA:18617]
Member: L-serine ammonia-lyase (EC 4.3.1.17). Genes: BA70_07380 (A0A081LF62)
  L-serine = pyruvate + NH4(+) [RHEA:19169]
